Nucleotide excision repair - Balaenoptera acutorostrata scammoni (minke whale)
KEGG pathway bacu03420
Organism: Balaenoptera acutorostrata scammoni (minke whale) (Eukaryotes > Animals > Mammals > Artiodactyla)
The steps and any description are KEGG's general ones. This genome's genes are matched to them by orthology.
Class: Genetic Information Processing > Replication and repair

## Genes
* CDK7 (103005156): cyclin dependent kinase 7 [K02202; EC 2.7.11.22, 2.7.11.23]
* POLE (103019668): DNA polymerase epsilon, catalytic subunit [K02324; EC 2.7.7.7]
* POLE2 (103018085): DNA polymerase epsilon 2, accessory subunit [K02325; EC 2.7.7.7]
* POLE3 (102998240): DNA polymerase epsilon 3, accessory subunit [K02326; EC 2.7.7.7]
* POLD1 (103011350): DNA polymerase delta 1, catalytic subunit [K02327; EC 2.7.7.7]
* POLD2 (103006041): DNA polymerase delta 2, accessory subunit [K02328]
* POLR2A (103005752): RNA polymerase II subunit A [K03006; EC 2.7.7.6]
* POLR2J (103014406): DNA-directed RNA polymerase II subunit RPB11-like [K03008]
* POLR2B (103005000): RNA polymerase II subunit B [K03010; EC 2.7.7.6]
* POLR2C (103002865): RNA polymerase II subunit C [K03011]
* POLR2D (103020416): RNA polymerase II subunit D [K03012]
* POLR2E (103001195): RNA polymerase II subunit E [K03013]
* POLR2F (102997557): RNA polymerase II subunit F [K03014]
* POLR2G (102998132): RNA polymerase II subunit G [K03015]
* POLR2H (103001378): RNA polymerase II subunit H [K03016]
* POLR2I (103002034): RNA polymerase II subunit I [K03017]
* 103015962: DNA-directed RNA polymerase II subunit RPB9-like [K03017]
* GTF2H1 (103020099): general transcription factor IIH subunit 1 [K03141]
* GTF2H2 (103000259): general transcription factor IIH subunit 2 [K03142]
* 102999331: general transcription factor IIH subunit 3-like [K03143]
* GTF2H3 (103001615): general transcription factor IIH subunit 3 [K03143]
* GTF2H4 (103011804): general transcription factor IIH subunit 4 [K03144]
* POLD3 (103014064): DNA polymerase delta 3, accessory subunit [K03504]
* POLD4 (102997467): DNA polymerase delta 4, accessory subunit [K03505]
* POLE4 (103006795): DNA polymerase epsilon 4, accessory subunit [K03506; EC 2.7.7.7]
* RBX1 (102998295): ring-box 1 [K03868; EC 2.3.2.32]
* PCNA (102999134): proliferating cell nuclear antigen [K04802]
* CCNH (103012950): cyclin H [K06634]
* RPA1 (102997503): replication protein A1 [K07466]
* DDB2 (103017537): damage specific DNA binding protein 2 [K10140]
* ERCC8 (103000816): ERCC excision repair 8, CSA ubiquitin ligase complex subunit [K10570]
* CUL4B (103003114): cullin 4B [K10609]
* CUL4A (103005631): cullin 4A [K10609]
* DDB1 (103014994): damage specific DNA binding protein 1 [K10610]
* RPA2 (103019895): replication protein A2 [K10739]
* RPA3 (102999745): replication protein A3 [K10740]
* RPA4 (103017937): replication protein A4 [K10741]
* LIG1 (103006526): DNA ligase 1 [K10747; EC 6.5.1.1, 6.5.1.6, 6.5.1.7]
* RFC1 (103019226): replication factor C subunit 1 [K10754]
* RFC2 (103000117): replication factor C subunit 2 [K10755]
* RFC4 (103013885): replication factor C subunit 4 [K10755]
* RFC3 (103008129): replication factor C subunit 3 [K10756]
* RFC5 (103009273): replication factor C subunit 5 [K10756]
* XPC (103015777): XPC complex subunit, DNA damage recognition and repair factor [K10838]
* RAD23B (103000533): RAD23 homolog B, nucleotide excision repair protein [K10839]
* RAD23A (103006255): RAD23 homolog A, nucleotide excision repair protein [K10839]
* CETN2 (103021162): centrin 2 [K10840]
* ERCC6 (103018203): ERCC excision repair 6, chromatin remodeling factor [K10841]
* MNAT1 (103006353): MNAT1, CDK activating kinase assembly factor [K10842]
* ERCC3 (103017453): ERCC excision repair 3, TFIIH core complex helicase subunit [K10843; EC 5.6.2.4]
* ERCC2 (103008777): ERCC excision repair 2, TFIIH core complex helicase subunit [K10844; EC 5.6.2.3]
* GTF2H5 (103012905): general transcription factor IIH subunit 5 [K10845]
* ERCC5 (103017632): ERCC excision repair 5, endonuclease [K10846]
* XPA (103018573): XPA, DNA damage recognition and repair factor [K10847]
* ERCC4 (103019168): ERCC excision repair 4, endonuclease catalytic subunit [K10848; EC 3.1.-.-]
* ERCC1 (103010233): ERCC excision repair 1, endonuclease non-catalytic subunit [K10849]
* POLR2M (103008365): DNA-directed RNA polymerase II subunit GRINL1A [K21987]
* UVSSA (102997420): UV stimulated scaffold protein A [K23720]
